Organism: Camphora micrantha. Proteins placed by automatic annotation (unreviewed entries).

Member: glycine transaminase (EC 2.6.1.4); alanine--glyoxylate transaminase (EC 2.6.1.44). Genes: CKAN_02335500 (A0A443PTI5)
  glycine + 2-oxoglutarate = glyoxylate + L-glutamate [RHEA:14089]
  glyoxylate + L-alanine = glycine + pyruvate [RHEA:24248]
Other members. Genes: CKAN_00135100 (A0A3S3NQ92)

Pathway: C4 acid pathway (photosynthesis) in Camphora micrantha.
